Pathway: Secondary bile acid biosynthesis - Campylobacter concisus 13826
KEGG pathway cco00121
Organism: Campylobacter concisus 13826 (Prokaryotes > Bacteria > Campylobacterota > Campylobacter)
Derived from the reference map by orthology, which does not show that the pathway is active here.
Class: Metabolism > Lipid metabolism

Genes:
- CCC13826_0121: short-chain dehydrogenase/reductase [K00076; EC 1.1.1.159]
